Path2Models BMID000000141588: alpha-Linolenic acid metabolism
Organism: Meyerozyma guilliermondii (strain ATCC 6260 / CBS 566 / DSM 6381 / JCM 1539 / NBRC 10279 / NRRL Y-324)
8 reactions and 6 genes.
The model assigns no subsystems; reactions are grouped by the KEGG pathway of their KEGG reaction, so a group may be only a fragment of its pathway. Arrows are two-way because the pipeline did not curate directions.

reaction | equation | compartment | EC | gene rule | PMID
R07896 | FADH2 + OPC4-trans-2-enoyl-CoA <=> OPC4-CoA + FAD | intracellular | 1.3.3.6 | PGUG_00645 or POX1-3 [PGUG_00646] or PGUG_01193 | -
R07895 | CoA + OPC6-3-ketoacyl-CoA <=> acetyl-CoA(4-) + OPC4-CoA | intracellular | 2.3.1.16 | POT1 [PGUG_01256] or PGUG_01298 | -
R07899 | CoA + OPC4-3-ketoacyl-CoA <=> acetyl-CoA(4-) + jasmonoyl-CoA | intracellular | 2.3.1.16 | POT1 [PGUG_01256] or PGUG_01298 | -
R07891 | CoA + OPC8-3-ketoacyl-CoA <=> acetyl-CoA(4-) + OPC6-CoA | intracellular | 2.3.1.16 | POT1 [PGUG_01256] or PGUG_01298 | -
R07892 | FADH2 + OPC6-trans-2-enoyl-CoA <=> OPC6-CoA + FAD | intracellular | 1.3.3.6 | PGUG_00645 or POX1-3 [PGUG_00646] or PGUG_01193 | -
R07888 | FADH2 + OPC8-trans-2-enoyl-CoA <=> OPC8-CoA + FAD | intracellular | 1.3.3.6 | PGUG_00645 or POX1-3 [PGUG_00646] or PGUG_01193 | -
R07859 | alpha-linolenate + 1-acylglycerophosphocholine <=> a 1,2-diacyl-sn-glycero-3-phosphocholine + H2O | intracellular | 3.1.1.4 | PGUG_02614 | -
R07860 | 2-acylglycerophosphocholine + alpha-linolenate <=> a 1,2-diacyl-sn-glycero-3-phosphocholine + H2O | intracellular | 3.1.1.32 | PGUG_02614 | -